Peptidoglycan biosynthesis in Denitrovibrio acetiphilus DSM 12809

Class: Cell wall biogenesis. Proteins placed by automatic annotation (unreviewed entries).

Member: D-alanine--D-alanine ligase (EC 6.3.2.4). Genes: ddl (Dacet_2199, D4H2T8)
  2 D-alanine + ATP = D-alanyl-D-alanine + ADP + phosphate + H(+) [RHEA:11224]
Member: UDP-N-acetylmuramate dehydrogenase (EC 1.3.1.98). Genes: murB (Dacet_0478, D4H3W5)
  UDP-N-acetyl-alpha-D-muramate + NADP(+) = UDP-N-acetyl-3-O-(1-carboxyvinyl)-alpha-D-glucosamine + NADPH + H(+) [RHEA:12248]
Member: glutamate racemase (EC 5.1.1.3). Genes: murI (Dacet_2894, D4H6H0)
  L-glutamate = D-glutamate [RHEA:12813]
Member: UDP-N-acetylmuramoyl-L-alanine--D-glutamate ligase (EC 6.3.2.9). Genes: murD (Dacet_2203, D4H2U2)
  UDP-N-acetyl-alpha-D-muramoyl-L-alanine + D-glutamate + ATP = UDP-N-acetyl-alpha-D-muramoyl-L-alanyl-D-glutamate + ADP + phosphate + H(+) [RHEA:16429]
Member: UDP-N-acetylglucosamine 1-carboxyvinyltransferase (EC 2.5.1.7). Genes: murA (Dacet_2298, D4H337)
  phosphoenolpyruvate + UDP-N-acetyl-alpha-D-glucosamine = UDP-N-acetyl-3-O-(1-carboxyvinyl)-alpha-D-glucosamine + phosphate [RHEA:18681]
Member: UDP-N-acetylmuramate--L-alanine ligase (EC 6.3.2.8). Genes: murC (Dacet_2200, D4H2T9)
  UDP-N-acetyl-alpha-D-muramate + L-alanine + ATP = UDP-N-acetyl-alpha-D-muramoyl-L-alanine + ADP + phosphate + H(+) [RHEA:23372]
Member: UDP-N-acetylmuramoyl-L-alanyl-D-glutamate--2,6-diaminopimelate ligase (EC 6.3.2.13). Genes: murE (Dacet_2206, D4H2U5)
  UDP-N-acetyl-alpha-D-muramoyl-L-alanyl-D-glutamate + meso-2,6-diaminopimelate + ATP = UDP-N-acetyl-alpha-D-muramoyl-L-alanyl-gamma-D-glutamyl-meso-2,6-diaminopimelate + ADP + phosphate + H(+) [RHEA:23676]
Member: peptidoglycan glycosyltransferase (EC 2.4.99.28). Genes: rodA (Dacet_1268, D4H7P1)
  [GlcNAc-(1->4)-Mur2Ac(oyl-L-Ala-gamma-D-Glu-L-Lys-D-Ala-D-Ala)](n)-di-trans,octa-cis-undecaprenyl diphosphate + beta-D-GlcNAc-(1->4)-Mur2Ac(oyl-L-Ala-gamma-D-Glu-L-Lys-D-Ala-D-Ala)-di-trans,octa-cis-undecaprenyl diphosphate = [GlcNAc-(1->4)-Mur2Ac(oyl-L-Ala-gamma-D-Glu-L-Lys-D-Ala-D-Ala)](n+1)-di-trans,octa-cis-undecaprenyl diphosphate + di-trans,octa-cis-undecaprenyl diphosphate + H(+) [RHEA:23708]
Member: phospho-N-acetylmuramoyl-pentapeptide-transferase (EC 2.7.8.13). Genes: mraY (Dacet_2204, D4H2U3)
  UDP-N-acetyl-alpha-D-muramoyl-L-alanyl-gamma-D-glutamyl-meso-2,6-diaminopimeloyl-D-alanyl-D-alanine + di-trans,octa-cis-undecaprenyl phosphate = di-trans,octa-cis-undecaprenyl diphospho-N-acetyl-alpha-D-muramoyl-L-alanyl-D-glutamyl-meso-2,6-diaminopimeloyl-D-alanyl-D-alanine + UMP [RHEA:28386]
Member: undecaprenyldiphospho-muramoylpentapeptide beta-N-acetylglucosaminyltransferase (EC 2.4.1.227). Genes: murG (Dacet_2201, D4H2U0)
  di-trans,octa-cis-undecaprenyl diphospho-N-acetyl-alpha-D-muramoyl-L-alanyl-D-glutamyl-meso-2,6-diaminopimeloyl-D-alanyl-D-alanine + UDP-N-acetyl-alpha-D-glucosamine = di-trans,octa-cis-undecaprenyl diphospho-[N-acetyl-alpha-D-glucosaminyl-(1->4)]-N-acetyl-alpha-D-muramoyl-L-alanyl-D-glutamyl-meso-2,6-diaminopimeloyl-D-alanyl-D-alanine + UDP + H(+) [RHEA:31227]
Other members. Genes: Dacet_2988 (D4H734), murJ (Dacet_1448, D4H869)
